Mannan Metabolism in Nonlabens dokdonensis DSW 6
Subsystem of EMBL GEMs Nonlabens dokdonensis DSW 6, a genome-scale metabolic model of Nonlabens dokdonensis DSW 6. It holds 3 reactions and 1 gene.
The model file names no subsystems; reactions are grouped by the subsystem or pathway that their identifiers have in BiGG, VMH, KEGG or MetaCyc, so a group may be only a fragment of its pathway.

reaction | equation | compartment | EC | gene rule | PMID
Mannase | H2O + Mannotetraose -> D-Mannose + Mannotriose (beta-1,4) | cytosol | - | WP_015364230.1 | -
Mannase | H2O + Mannotriose (beta-1,4) -> D-Mannose + Mannobiose (beta-1,4) | cytosol | - | WP_015364230.1 | -
Mannase | H2O + Mannobiose (beta-1,4) -> 2 D-Mannose | cytosol | - | WP_015364230.1 | -